A KEGG organism pathway
Organism: Chryseobacterium gallinarum (Prokaryotes > Bacteria > Bacteroidota > Chryseobacterium)
Genes are placed on KEGG's reference pathway by orthology. The organism may not use every step.

Reactions:
  Ubiquinone + NADH + H+ => Ubiquinol + NAD+. Ubiquinone + NADH + H+ + 4 H+ <=> Ubiquinol + NAD+ + 4 H+ (R11945, EC 7.1.1.2). Catalysed by NADH-quinone oxidoreductase subunit B: OK18_11510; NADH-quinone oxidoreductase subunit C: OK18_11505.

Other genes on the map:
  OK18_11515: NADH-quinone oxidoreductase subunit

This pathway is Oxidative phosphorylation - Chryseobacterium gallinarum.
KEGG pathway cgn00190
Class: Metabolism > Energy metabolism

Modules complete in this genome:
  F-type ATPase, prokaryotes and chloroplasts (M00157)
